Protein biosynthesis > ribosome biogenesis > small ribosomal subunit (SSU) > SSU processome > pre-40S ribosomal subunit nuclear assembly > assembly factor (UTP2/NOP14)
Beta vulgaris subsp. vulgaris, MapMan bin assignment (MapMan store resource 534)

Identifier: 17.1.3.2.1.6
Parent bin: Protein biosynthesis > ribosome biogenesis > small ribosomal subunit (SSU) > SSU processome > pre-40S ribosomal subunit nuclear assembly

Genes assigned to this bin (1):
- bv6_139750_hhup
